Organism: Pisum sativum
Source: MapMan bin assignment (PLAZA 5.0)

Genes assigned to this bin (9):
Psat5g187920, Psat7g020600, Psat3g005960, Psat6g134240, Psat7g227800, Psat3g021360, Psat6g108600, Psat4g139560, Psat0s3757g0080

MapMan bin: Phytohormone action > ethylene > perception and signal transduction > receptor protein (ETR/ERS)
Identifier: 11.5.2.1
Parent bin: Phytohormone action > ethylene > perception and signal transduction
